S-adenosyl-L-methionine biosynthesis in Micromonospora nigra

Class: Amino-acid biosynthesis. Proteins placed by automatic annotation (unreviewed entries).

Sub-pathway: S-adenosyl-L-methionine from L-methionine
Step 1 of 1: methionine adenosyltransferase (EC 2.5.1.6). Genes: metK (GA0070616_4816, A0A1C6SWW6)
  L-methionine + ATP + H2O = S-adenosyl-L-methionine + phosphate + diphosphate [RHEA:21080]
